Organism: Methanosarcina horonobensis HB-1 = JCM 15518. Proteins placed by automatic annotation (unreviewed entries).

Sub-pathway: 5-amino-1-(5-phospho-D-ribosyl)imidazole-4-carboxamide from 5-amino-1-(5-phospho-D-ribosyl)imidazole-4-carboxylate
Step 1 of 2: phosphoribosylaminoimidazolesuccinocarboxamide synthase (EC 6.3.2.6). Genes: purC (MSHOH_0541, A0A0E3S6X3)
  5-amino-1-(5-phospho-D-ribosyl)imidazole-4-carboxylate + L-aspartate + ATP = (2S)-2-[5-amino-1-(5-phospho-beta-D-ribosyl)imidazole-4-carboxamido]succinate + ADP + phosphate + 2 H(+) [RHEA:22628]
Step 2 of 2: adenylosuccinate lyase (EC 4.3.2.2). Genes: MSHOH_0456 (A0A0E3S6Q6)
  (2S)-2-[5-amino-1-(5-phospho-beta-D-ribosyl)imidazole-4-carboxamido]succinate = 5-amino-1-(5-phospho-beta-D-ribosyl)imidazole-4-carboxamide + fumarate [RHEA:23920]
  N(6)-(1,2-dicarboxyethyl)-AMP = fumarate + AMP [RHEA:16853]

Sub-pathway: 5-formamido-1-(5-phospho-D-ribosyl)imidazole-4-carboxamide from 5-amino-1-(5-phospho-D-ribosyl)imidazole-4-carboxamide (formate route)
Step 1 of 1: formate--phosphoribosylaminoimidazolecarboxamide ligase (EC 6.3.4.23). Genes: purP (MSHOH_3913, A0A0E3SGV8), purP (MSHOH_2312, A0A0E3WU56)
  5-amino-1-(5-phospho-beta-D-ribosyl)imidazole-4-carboxamide + formate + ATP = 5-formamido-1-(5-phospho-D-ribosyl)imidazole-4-carboxamide + ADP + phosphate [RHEA:24836]

Sub-pathway: N(1)-(5-phospho-D-ribosyl)glycinamide from 5-phospho-alpha-D-ribose 1-diphosphate
Step 1 of 2: amidophosphoribosyltransferase (EC 2.4.2.14). Genes: purF (MSHOH_3046, A0A0E3SC61)
  5-phospho-beta-D-ribosylamine + L-glutamate + diphosphate = 5-phospho-alpha-D-ribose 1-diphosphate + L-glutamine + H2O [RHEA:14905]
Step 2 of 2: phosphoribosylamine--glycine ligase (EC 6.3.4.13). Genes: purD (MSHOH_1379, A0A0E3SCY6)
  5-phospho-beta-D-ribosylamine + glycine + ATP = N(1)-(5-phospho-beta-D-ribosyl)glycinamide + ADP + phosphate + H(+) [RHEA:17453]

Sub-pathway: N(2)-formyl-N(1)-(5-phospho-D-ribosyl)glycinamide from N(1)-(5-phospho-D-ribosyl)glycinamide (10-formyl THF route)
Step 1 of 1: phosphoribosylglycinamide formyltransferase 1 (EC 2.1.2.2). Genes: MSHOH_3066 (A0A0E3SC73)
  N(1)-(5-phospho-beta-D-ribosyl)glycinamide + (6R)-10-formyltetrahydrofolate = N(2)-formyl-N(1)-(5-phospho-beta-D-ribosyl)glycinamide + (6S)-5,6,7,8-tetrahydrofolate + H(+) [RHEA:15053]

Sub-pathway: 5-amino-1-(5-phospho-D-ribosyl)imidazole from N(2)-formyl-N(1)-(5-phospho-D-ribosyl)glycinamide
Step 1 of 2: phosphoribosylformylglycinamidine synthase (EC 6.3.5.3). Genes: purL (MSHOH_0536, A0A0E3S6W9), purS (MSHOH_1904, A0A0E3SE08)
  N(2)-formyl-N(1)-(5-phospho-beta-D-ribosyl)glycinamide + L-glutamine + ATP + H2O = 2-formamido-N(1)-(5-O-phospho-beta-D-ribosyl)acetamidine + L-glutamate + ADP + phosphate + H(+) [RHEA:17129]
Step 1 of 2: phosphoribosylformylglycinamidine synthase (EC 6.3.5.3); glutaminase (EC 3.5.1.2). Genes: purQ (MSHOH_1905, A0A0E3SFT7)
  N(2)-formyl-N(1)-(5-phospho-beta-D-ribosyl)glycinamide + L-glutamine + ATP + H2O = 2-formamido-N(1)-(5-O-phospho-beta-D-ribosyl)acetamidine + L-glutamate + ADP + phosphate + H(+) [RHEA:17129]
  L-glutamine + H2O = L-glutamate + NH4(+) [RHEA:15889]
Step 2 of 2: phosphoribosylformylglycinamidine cyclo-ligase (EC 6.3.3.1). Genes: purM (MSHOH_3993, A0A0E3SH02)
  2-formamido-N(1)-(5-O-phospho-beta-D-ribosyl)acetamidine + ATP = 5-amino-1-(5-phospho-beta-D-ribosyl)imidazole + ADP + phosphate + H(+) [RHEA:23032]

Not placed at a step:
Other members. Genes: MSHOH_0501 (A0A0E3S6U1)

Pathway: IMP biosynthesis via de novo pathway (purine metabolism) in Methanosarcina horonobensis HB-1 = JCM 15518.
